Membrane Lipid Metabolism in Pandoraea pnomenusa DSM 16536
Subsystem of EMBL GEMs Pandoraea pnomenusa DSM 16536, a genome-scale metabolic model of Pandoraea pnomenusa DSM 16536. It holds 51 reactions and 37 genes.
The model file names no subsystems; reactions are grouped by the subsystem or pathway that their identifiers have in BiGG, VMH, KEGG or MetaCyc, so a group may be only a fragment of its pathway.

- Butanoyl-CoA + FAD ⇌ Crotonoyl-CoA + FADH2 in the cytosol. Acyl-CoA dehydrogenase (butanoyl-CoA) (EC 1.3.99.3), encoded by X636_RS17885 [WP_023594805_1] or X636_RS07030 [WP_023596961_1] or X636_RS03865 [WP_023873135_1] or WP_038617492.1 or WP_038617729.1.
- (S)-3-Hydroxybutanoyl-CoA ⇌ Crotonoyl-CoA + H2O in the cytosol. 3-hydroxyacyl-CoA dehydratase (3-hydroxybutanoyl-CoA) (EC 4.2.1.55), encoded by X636_RS21680 [WP_023594042_1] or boxC [WP_023595045_1] or X636_RS11475 [WP_023596137_1] or WP_023596905.1 or WP_038617716.1 or WP_048806529.1 or WP_081326928.1.
- FAD + Hexanoyl-CoA (n-C6:0CoA) ⇌ FADH2 + Trans-Hex-2-enoyl-CoA in the cytosol. Acyl-CoA dehydrogenase (hexanoyl-CoA) (EC 1.3.99.3), encoded by X636_RS17885 [WP_023594805_1] or X636_RS07030 [WP_023596961_1] or X636_RS03865 [WP_023873135_1] or WP_038617492.1 or WP_038617729.1.
- (S)-3-Hydroxyhexanoyl-CoA ⇌ H2O + Trans-Hex-2-enoyl-CoA in the cytosol. 3-hydroxyacyl-CoA dehydratase (3-hydroxyhexanoyl-CoA) (EC 4.2.1.74), encoded by X636_RS21680 [WP_023594042_1] or boxC [WP_023595045_1] or X636_RS11475 [WP_023596137_1] or WP_023596905.1 or WP_048806529.1 or WP_081326928.1.
- FAD + Octanoyl-CoA (n-C8:0CoA) ⇌ FADH2 + Trans-Oct-2-enoyl-CoA in the cytosol. Acyl-CoA dehydrogenase (octanoyl-CoA) (EC 1.3.99.3), encoded by X636_RS17885 [WP_023594805_1] or X636_RS03865 [WP_023873135_1] or WP_038617492.1 or WP_038617729.1.
- (S)-3-Hydroxyoctanoyl-CoA ⇌ H2O + Trans-Oct-2-enoyl-CoA in the cytosol. 3-hydroxyacyl-CoA dehydratase (3-hydroxyoctanoyl-CoA) (EC 4.2.1.74), encoded by X636_RS21680 [WP_023594042_1] or boxC [WP_023595045_1] or X636_RS11475 [WP_023596137_1] or WP_023596905.1 or WP_048806529.1 or WP_081326928.1.
- Dodecanoyl-CoA (n-C12:0CoA) + FAD → Trans-Dodec-2-enoyl-CoA + FADH2 in the cytosol. Acyl-CoA dehydrogenase (dodecanoyl-CoA) (EC 1.3.99.3), encoded by X636_RS17885 [WP_023594805_1] or X636_RS03865 [WP_023873135_1] or WP_038617492.1 or WP_038617729.1.
- (S)-3-Hydroxydodecanoyl-CoA ⇌ Trans-Dodec-2-enoyl-CoA + H2O in the cytosol. 3-hydroxyacyl-CoA dehydratase (3-hydroxydodecanoyl-CoA) (EC 4.2.1.74), encoded by X636_RS21680 [WP_023594042_1] or boxC [WP_023595045_1] or X636_RS11475 [WP_023596137_1] or WP_023596905.1 or WP_048806529.1 or WP_081326928.1.
- FAD + Tetradecanoyl-CoA (n-C14:0CoA) ⇌ FADH2 + Trans-Tetradec-2-enoyl-CoA in the cytosol. Acyl-CoA dehydrogenase (tetradecanoyl-CoA) (EC 1.3.99.3), encoded by X636_RS17885 [WP_023594805_1] or X636_RS03865 [WP_023873135_1] or WP_038617492.1 or WP_038617729.1.
- Tetradecenoyl-CoA (n-C14:1CoA) ⇌ Trans-Tetradec-2-enoyl-CoA in the cytosol. 3-cis-2-trans-enoyl-CoA isomerase (EC 5.3.3.8), encoded by boxC [WP_023595045_1] or X636_RS11475 [WP_023596137_1] or WP_023596905.1 or WP_038617199.1 or WP_048806529.1 or WP_081326928.1.
- (S)-3-Hydroxytetradecanoyl-CoA ⇌ H2O + Trans-Tetradec-2-enoyl-CoA in the cytosol. 3-hydroxyacyl-CoA dehydratase (3-hydroxytetradecanoyl-CoA) (EC 4.2.1.74), encoded by X636_RS21680 [WP_023594042_1] or boxC [WP_023595045_1] or X636_RS11475 [WP_023596137_1] or WP_023596905.1 or WP_048806529.1 or WP_081326928.1.
- FAD + Stearoyl-CoA (n-C18:0CoA) ⇌ FADH2 + Trans-Octadec-2-enoyl-CoA in the cytosol. Acyl-CoA dehydrogenase (octadecanoyl-CoA), encoded by X636_RS17885 [WP_023594805_1] or X636_RS03865 [WP_023873135_1] or WP_038617492.1 or WP_038617729.1.
- Octadecenoyl-CoA (n-C18:1CoA) ⇌ Trans-Octadec-2-enoyl-CoA in the cytosol. 3-cis-2-trans-enoyl-CoA isomerase (EC 5.3.3.8), encoded by boxC [WP_023595045_1] or X636_RS11475 [WP_023596137_1] or WP_023596905.1 or WP_038617199.1 or WP_048806529.1 or WP_081326928.1.
- (S)-3-Hydroxyoctadecanoyl-CoA ⇌ H2O + Trans-Octadec-2-enoyl-CoA in the cytosol. 3-hydroxyacyl-CoA dehydratase (3-hydroxyoctadecanoyl-CoA) (EC 4.2.1.134), encoded by boxC [WP_023595045_1] or X636_RS11475 [WP_023596137_1] or WP_023596905.1 or WP_048806529.1 or WP_081326928.1.
- Hexadecenoyl-CoA (n-C16:1CoA) ⇌ Trans-Hexadec-2-enoyl-CoA in the cytosol. 3-cis-2-trans-enoyl-CoA isomerase (EC 5.3.3.8), encoded by boxC [WP_023595045_1] or X636_RS11475 [WP_023596137_1] or WP_023596905.1 or WP_038617199.1 or WP_048806529.1 or WP_081326928.1.
- FAD + Palmitoyl-CoA (n-C16:0CoA) ⇌ FADH2 + Trans-Hexadec-2-enoyl-CoA in the cytosol. Acyl-CoA dehydrogenase (hexadecanoyl-CoA) (EC 1.3.99.3), encoded by X636_RS17885 [WP_023594805_1] or X636_RS03865 [WP_023873135_1] or WP_038617492.1 or WP_038617729.1.
- (S)-3-Hydroxyhexadecanoyl-CoA ⇌ H2O + Trans-Hexadec-2-enoyl-CoA in the cytosol. 3-hydroxyacyl-CoA dehydratase (3-hydroxyhexadecanoyl-CoA) (EC 4.2.1.74), encoded by X636_RS21680 [WP_023594042_1] or boxC [WP_023595045_1] or X636_RS11475 [WP_023596137_1] or WP_023596905.1 or WP_048806529.1 or WP_081326928.1.
- 2 Acetyl-CoA ⇌ Acetoacetyl-CoA + CoA in the cytosol. Acetyl-CoA C-acetyltransferase (EC 2.3.1.9), encoded by pcaF [WP_023594040_1] or X636_RS13800 [WP_023595670_1] or bktB [WP_023874590_1] or WP_038618458.1 or WP_038619815.1 or WP_038621886.1 or WP_048806365.1.
- Acetoacetyl-CoA + H+ + NADH ⇌ (S)-3-Hydroxybutanoyl-CoA + NAD+ in the cytosol. 3-hydroxyacyl-CoA dehydrogenase (acetoacetyl-CoA) (EC 1.1.1.35), encoded by boxC [WP_023595045_1] or X636_RS01785 [WP_023597928_1] or X636_RS12855 [WP_024788492_1].
- (S)-3-Hydroxybutanoyl-CoA + NAD+ → Acetoacetyl-CoA + H+ + NADH in the cytosol. 3-hydroxyacyl-CoA dehydrogenase (acetoacetyl-CoA) (EC 1.1.1.35), encoded by boxC [WP_023595045_1] or WP_038617199.1 or WP_038617716.1 or WP_038620475.1.
- Acetoacetyl-CoA + CoA → 2 Acetyl-CoA in the cytosol. 3-ketoacyl-CoA thiolase (EC 2.3.1.9), encoded by WP_038618950.1 or WP_038619571.1 or WP_048806365.1.
- Acetyl-CoA + Butanoyl-CoA ⇌ 3-Oxohexanoyl-CoA + CoA in the cytosol. Acetyl-CoA C-acyltransferase (butanoyl-CoA) (r) (EC 2.3.1.9), encoded by X636_RS13800 [WP_023595670_1] or bktB [WP_023874590_1] or WP_038619815.1 or WP_038621886.1 or WP_048806365.1.
- 3-Oxohexanoyl-CoA + H+ + NADH ⇌ (S)-3-Hydroxyhexanoyl-CoA + NAD+ in the cytosol. 3-hydroxyacyl-CoA dehydrogenase (3-oxohexanoyl-CoA) (EC 1.1.1.35), encoded by boxC [WP_023595045_1] or X636_RS01785 [WP_023597928_1] or X636_RS12855 [WP_024788492_1] or WP_081326956.1.
- (S)-3-Hydroxyhexanoyl-CoA + NAD+ → 3-Oxohexanoyl-CoA + H+ + NADH in the cytosol. 3-hydroxyacyl-CoA dehydrogenase (3-oxohexanoyl-CoA) (EC 1.1.1.35), encoded by boxC [WP_023595045_1] or WP_038617199.1 or WP_038620475.1.
- Acetyl-CoA + Hexanoyl-CoA (n-C6:0CoA) ⇌ 3-Oxooctanoyl-CoA + CoA in the cytosol. Acetyl-CoA C-acyltransferase (hexanoyl-CoA) (r) (EC 2.3.1.9), encoded by bktB [WP_023874590_1] or WP_038619815.1 or WP_038621886.1 or WP_048806365.1.
- 3-Oxooctanoyl-CoA + H+ + NADH ⇌ (S)-3-Hydroxyoctanoyl-CoA + NAD+ in the cytosol. 3-hydroxyacyl-CoA dehydrogenase (3-oxooctanoyl-CoA) (EC 1.1.1.35), encoded by boxC [WP_023595045_1] or X636_RS01785 [WP_023597928_1] or X636_RS12855 [WP_024788492_1] or WP_081326956.1.
- (S)-3-Hydroxyoctanoyl-CoA + NAD+ → 3-Oxooctanoyl-CoA + H+ + NADH in the cytosol. 3-hydroxyacyl-CoA dehydrogenase (3-oxooctanoyl-CoA) (EC 1.1.1.35), encoded by boxC [WP_023595045_1] or WP_038617199.1 or WP_038620475.1.
- Acetyl-CoA + Octanoyl-CoA (n-C8:0CoA) ⇌ 3-Oxodecanoyl-CoA + CoA in the cytosol. Acetyl-CoA C-acyltransferase (octanoyl-CoA) (r) (EC 2.3.1.9), encoded by bktB [WP_023874590_1] or WP_038619815.1 or WP_038621886.1 or WP_048806365.1.
- 3-Oxodecanoyl-CoA + H+ + NADH ⇌ (S)-3-Hydroxydecanoyl-CoA + NAD+ in the cytosol. 3-hydroxyacyl-CoA dehydrogenase (3-oxodecanoyl-CoA) (EC 1.1.1.35), encoded by boxC [WP_023595045_1] or X636_RS01785 [WP_023597928_1] or X636_RS12855 [WP_024788492_1] or WP_081326956.1.
- (S)-3-Hydroxydecanoyl-CoA ⇌ Trans-Dec-2-enoyl-CoA + H2O in the cytosol. 3-hydroxyacyl-CoA dehydratase (3-hydroxydecanoyl-CoA) (EC 4.2.1.74), encoded by X636_RS21680 [WP_023594042_1] or boxC [WP_023595045_1] or X636_RS11475 [WP_023596137_1] or WP_023596905.1 or WP_048806529.1 or WP_081326928.1.
- Decanoyl-CoA (n-C10:0CoA) + FAD ⇌ Trans-Dec-2-enoyl-CoA + FADH2 in the cytosol. Acyl-CoA dehydrogenase (decanoyl-CoA) (EC 1.3.99.3), encoded by X636_RS17885 [WP_023594805_1] or X636_RS03865 [WP_023873135_1] or WP_038617492.1 or WP_038617729.1.
- (S)-3-Hydroxydecanoyl-CoA + NAD+ → 3-Oxodecanoyl-CoA + H+ + NADH in the cytosol. 3-hydroxyacyl-CoA dehydrogenase (3-oxodecanoyl-CoA) (EC 1.1.1.35), encoded by boxC [WP_023595045_1] or WP_038617199.1 or WP_038620475.1.
- Acetyl-CoA + Dodecanoyl-CoA (n-C12:0CoA) ⇌ 3-Oxotetradecanoyl-CoA + CoA in the cytosol. Acetyl-CoA C-acyltransferase (dodecanoyl-CoA) (r) (EC 2.3.1.9), encoded by bktB [WP_023874590_1] or WP_038619815.1 or WP_038621886.1 or WP_048806365.1.
- 3-Oxotetradecanoyl-CoA + H+ + NADH ⇌ (S)-3-Hydroxytetradecanoyl-CoA + NAD+ in the cytosol. 3-hydroxyacyl-CoA dehydrogenase (3-oxotetradecanoyl-CoA) (EC 1.1.1.35), encoded by boxC [WP_023595045_1] or X636_RS01785 [WP_023597928_1] or X636_RS12855 [WP_024788492_1] or WP_081326956.1.
- (S)-3-Hydroxytetradecanoyl-CoA + NAD+ → 3-Oxotetradecanoyl-CoA + H+ + NADH in the cytosol. 3-hydroxyacyl-CoA dehydrogenase (3-oxotetradecanoyl-CoA) (EC 1.1.1.35), encoded by boxC [WP_023595045_1] or WP_038617199.1 or WP_038620475.1.
- Acetyl-CoA + Tetradecanoyl-CoA (n-C14:0CoA) ⇌ 3-Oxohexadecanoyl-CoA + CoA in the cytosol. Acetyl-CoA C-acyltransferase (tetradecanoyl-CoA) (r) (EC 2.3.1.9), encoded by bktB [WP_023874590_1] or WP_038619815.1 or WP_038621886.1 or WP_048806365.1.
- 3-Oxohexadecanoyl-CoA + H+ + NADH ⇌ (S)-3-Hydroxyhexadecanoyl-CoA + NAD+ in the cytosol. 3-hydroxyacyl-CoA dehydrogenase (3-oxohexadecanoyl-CoA) (EC 1.1.1.35), encoded by boxC [WP_023595045_1] or X636_RS01785 [WP_023597928_1] or X636_RS12855 [WP_024788492_1] or WP_081326956.1.
- (S)-3-Hydroxyhexadecanoyl-CoA + NAD+ → 3-Oxohexadecanoyl-CoA + H+ + NADH in the cytosol. 3-hydroxyacyl-CoA dehydrogenase (3-oxohexadecanoyl-CoA) (EC 1.1.1.35), encoded by boxC [WP_023595045_1] or WP_038617199.1 or WP_038620475.1.
- 3-Oxooctadecanoyl-CoA + CoA ⇌ Acetyl-CoA + Palmitoyl-CoA (n-C16:0CoA) in the cytosol. Acetyl-CoA acyltransferase (hexadecanoyl-CoA), (r), encoded by bktB [WP_023874590_1] or WP_038618950.1 or WP_038621886.1 or WP_048806365.1.
- Acetyl-CoA + ATP + Bicarbonate → ADP + H+ + Malonyl-CoA + Phosphate in the cytosol. Acetyl-CoA carboxylase (EC 6.4.1.2), encoded by accC [WP_023594164_1] and accB [WP_023594165_1] and X636_RS09345 [WP_023596569_1] and accD [WP_023596589_1].
- Acyl carrier protein + Malonyl-CoA ⇌ CoA + Malonyl-[acyl-carrier protein] in the cytosol. Malonyl-CoA-ACP transacylase (EC 2.3.1.86), encoded by fabD [WP_023594412_1] or (fabD [WP_023594412_1] and acpP [WP_023594414_1]).
- Acetyl-ACP + H+ + Malonyl-[acyl-carrier protein] → Acyl carrier protein + Acetoacetyl-ACP + CO2 in the cytosol. Beta-ketoacyl-ACP synthase (EC 2.3.1.86), encoded by X636_RS19805 [WP_023594411_1] or fabF [WP_023872207_1] or WP_038619202.1.
- Acyl carrier protein + Acetyl-CoA ⇌ Acetyl-ACP + CoA in the cytosol. Acetyl-CoA ACP transacylase (EC 2.3.1.86), encoded by X636_RS19805 [WP_023594411_1] or fabF [WP_023872207_1] or WP_038619202.1 or WP_038619205.1 or (X636_RS19805 [WP_023594411_1] and acpP [WP_023594414_1]).
- Acetyl-CoA + H+ + Malonyl-[acyl-carrier protein] → Acetoacetyl-ACP + CO2 + CoA in the cytosol. Beta-ketoacyl-ACP synthase (2) (EC 2.3.1.180), encoded by X636_RS19805 [WP_023594411_1] or fabF [WP_023872207_1] or WP_038619202.1 or WP_038619205.1.
- Dodecanoyl-ACP (n-C12:0ACP) + 2 H+ + Malonyl-[acyl-carrier protein] + NADPH → (R)-3-Hydroxytetradecanoyl-[acyl-carrier protein] + Acyl carrier protein + CO2 + NADP+ in the cytosol. 3-hydroxy-myristoyl-ACP synthesis, encoded by fabG [WP_023594413_1] and fabF [WP_023872207_1].
- H+ + Malonyl-[acyl-carrier protein] → Acetyl-ACP + CO2 in the cytosol. Malonyl-ACP decarboxylase (EC 4.1.1.87), encoded by X636_RS19805 [WP_023594411_1] or fabF [WP_023872207_1] or WP_038619202.1.
- 3-Oxododecanoyl-CoA + CoA → Acetyl-CoA + Decanoyl-CoA (n-C10:0CoA) in the cytosol. Acetyl-CoA C-acyltransferase (decanoyl-CoA) (r) (EC 2.3.1.9), encoded by bktB [WP_023874590_1] or WP_038619815.1 or WP_038621886.1 or WP_048806365.1.
- 3-Oxododecanoyl-CoA + H+ + NADH ⇌ (S)-3-Hydroxydodecanoyl-CoA + NAD+ in the cytosol. 3-hydroxyacyl-CoA dehydrogenase (3-oxododecanoyl-CoA) (EC 1.1.1.35), encoded by boxC [WP_023595045_1] or X636_RS01785 [WP_023597928_1] or X636_RS12855 [WP_024788492_1] or WP_081326956.1.
- (S)-3-Hydroxydodecanoyl-CoA + NAD+ → 3-Oxododecanoyl-CoA + H+ + NADH in the cytosol. 3-hydroxyacyl-CoA dehydrogenase (3-oxododecanoyl-CoA) (EC 1.1.1.35), encoded by boxC [WP_023595045_1] or WP_038617199.1 or WP_038620475.1.
- 3-Oxooctadecanoyl-CoA + H+ + NADH ⇌ (S)-3-Hydroxyoctadecanoyl-CoA + NAD+ in the cytosol. 3-hydroxyacyl-CoA dehydrogenase (3-oxooctadecanoyl-CoA), peroxisomal (EC 1.1.1.35), encoded by boxC [WP_023595045_1] or X636_RS01785 [WP_023597928_1] or X636_RS12855 [WP_024788492_1].
- (S)-3-Hydroxyoctadecanoyl-CoA + NAD+ → 3-Oxooctadecanoyl-CoA + H+ + NADH in the cytosol. 3-hydroxyacyl-CoA dehydrogenase (3-oxooctadecanoyl-CoA) (EC 1.1.1.35), encoded by boxC [WP_023595045_1] or WP_038617199.1.